A KEGG organism pathway
Organism: Equus przewalskii (Przewalski's horse) (Eukaryotes > Animals > Mammals > Perissodactyla)
Projected from a reference pathway through KEGG orthologs, so not all of it need apply to this organism.

Interactions and regulation (reference wiring, genes placed by orthology):
* PTPN1 group (PTPN1, PTPN11, PTPRF, 103558567 [PTPN11]) inhibits INSR.
* PTPN1 group inhibits IRS1 by dephosphorylation.
* INSR activates IRS1 by phosphorylation.
* IRS1 activates PIK3CD group (PIK3CD, PIK3CB, PIK3CA, PIK3R1, PIK3R3, PIK3R2, 103554655 [PIK3CA_B_D]).
* PIK3CD group activates PRKCZ.
* INS indirectly activates RPS6KA3 group (RPS6KA3, RPS6KA2, RPS6KA1, RPS6KA6).
* INS activates INSR.
* RPS6KA3 group activates PPP1CC group (PPP1CC, PPP1CB, PPP1CA, PPP1R3B, PPP1R3D, PPP1R3E, PPP1R3C, PPP1R3A) by phosphorylation.
* PPP1CC group activates GYS1/GYS2 by dephosphorylation.
* GYS1/GYS2 activates Starch.
* PRKCB inhibits INSR by phosphorylation.
* MTOR activates RPS6KB2/RPS6KB1 by phosphorylation.
* RPS6KB2/RPS6KB1 inhibits IRS1 by phosphorylation.
* GSK3B inhibits GYS1/GYS2 by phosphorylation.
* TRIB3 inhibits AKT1/AKT3/AKT2.
* PRKAA2 group (PRKAA2, PRKAA1, PRKAB1, PRKAB2, PRKAG1, PRKAG2, PRKAG3) inhibits ACACB by phosphorylation.
* Malonyl-CoA inhibits CPT1B.
* N-Acylsphingosine activates PRKCQ/PRKCB/PRKCD and PTPA.
* PRKCQ/PRKCB/PRKCD inhibits IRS1 by phosphorylation.
* PTPA inhibits AKT1/AKT3/AKT2 by dephosphorylation.
* INS indirectly activates NR1H3/NR1H2 and SREBF1.
* INSR activates IRS2 by phosphorylation.
* IRS1 activates PIK3CD group.
* IRS2 activates PIK3CD group.
* NR1H3/NR1H2 indirectly activates SREBF1.
* SREBF1 induces expression of ACACB.
* PPP1CC group indirectly inhibits PYGB/PYGM/PYGL by dephosphorylation.
* PYGB/PYGM/PYGL indirectly activates D-Glucose.
* D-Fructose acts indirectly on PPARGC1B.
* D-Fructose indirectly activates MLXIP/MLX/MLXIPL.
* PPARGC1B activates SREBF1 and MLXIP/MLX/MLXIPL.
* MLXIP/MLX/MLXIPL induces expression of ACACB.
* D-Glucose acts indirectly on PTPA.
* PTPA activates MLXIP/MLX/MLXIPL by dephosphorylation.
* PPARGC1A activates PPARA.
* PPARA activates TRIB3.
* FOXO1 induces expression of PCK1/PCK2 and G6PC1/G6PC3/G6PC2.
* G6PC1/G6PC3/G6PC2 indirectly activates D-Glucose.
* PCK1/PCK2 indirectly activates D-Glucose.
* Malonyl-CoA inhibits CPT1A.
* Diacylglycerol activates PRKCE and IKBKB.
* PRKCE activates MAPK8/MAPK10/MAPK9.
* PRKCE inhibits INSR by phosphorylation.
* MAPK8/MAPK10/MAPK9 inhibits IRS2 by phosphorylation.
* INSR activates OGT by phosphorylation.
* IRS1 activates PIK3CD group by phosphorylation.
* PIK3CD group activates Phosphatidylinositol-3,4,5-trisphosphate.
* Phosphatidylinositol-3,4,5-trisphosphate activates PDPK1.
* PDPK1 activates AKT1/AKT3/AKT2 by phosphorylation.
* AKT1/AKT3/AKT2 activates NOS3 by phosphorylation.
* AKT1/AKT3/AKT2 inhibits GSK3B and FOXO1 by phosphorylation.
* NOS3 activates Nitric oxide.
* GYS1/GYS2 glycosylates OGT.
* GYS1/GYS2 activates (Gal)3 (GlcNAc)4 (Man)3.
* OGT inhibits IRS1, PIK3CD group, PDPK1 and AKT1/AKT3/AKT2 by glycosylation.
* OGT glycosylates NOS3, GSK3B, NR1H3/NR1H2 and MLXIP/MLX/MLXIPL.
* PTEN inhibits Phosphatidylinositol-3,4,5-trisphosphate by dephosphorylation.
* OGA indirectly inhibits OGT.
* IL6 indirectly activates STAT3.
* STAT3 induces expression of SOCS3.
* SOCS3 indirectly inhibits IRS1.
* Nitric oxide inhibits IRS1.
* TNF activates TNFRSF1A.
* TNFRSF1A indirectly activates MAPK8/MAPK10/MAPK9 and IKBKB.
* IKBKB phosphorylates NFKBIA.
* IKBKB inhibits IRS1 by phosphorylation.
* NFKBIA dissociates from NFKB1/RELA.
* NFKB1/RELA indirectly activates NOS3.
* NFKB1/RELA induces expression of IL6 and TNF.
* NOS3 indirectly activates Nitric oxide.
* MAPK8/MAPK10/MAPK9 inhibits IRS1 by phosphorylation.
* SOCS3 acts indirectly on SREBF1.
* SOCS3 inhibits IRS1 and IRS2.
* SREBF1 indirectly inhibits IRS2.
* IKBKB inhibits IRS2 by phosphorylation.
* OGT glycosylates CRTC2 and FOXO1.
* CRTC2 activates CREB1 group (CREB1, CREB3L3, CREB3L4, CREB3, CREB3L2, CREB3L1, CREB5).
* CREB1 group indirectly activates PPARGC1A.
* PPARGC1A activates OGT.

Genes:
* PYGB (103540524): glycogen phosphorylase [K00688; EC 2.4.1.1]
* PYGM (103543050): glycogen phosphorylase, muscle associated [K00688; EC 2.4.1.1]
* PYGL (103550011): glycogen phosphorylase L [K00688; EC 2.4.1.1]
* GYS1 (103553309): glycogen synthase 1 [K00693; EC 2.4.1.11]
* GYS2 (103554933): glycogen synthase 2 [K00693; EC 2.4.1.11]
* GFPT1 (103548975): glutamine--fructose-6-phosphate transaminase 1 [K00820; EC 2.6.1.16]
* GFPT2 (103565135): glutamine-fructose-6-phosphate transaminase 2 [K00820; EC 2.6.1.16]
* PIK3CD (103549076): phosphatidylinositol-4,5-bisphosphate 3-kinase catalytic subunit delta [K00922; EC 2.7.1.153]
* PIK3CB (103550588): phosphatidylinositol 4,5-bisphosphate 3-kinase catalytic subunit beta isoform [K00922; EC 2.7.1.153]
* PIK3CA (103552150): phosphatidylinositol-4,5-bisphosphate 3-kinase catalytic subunit alpha [K00922; EC 2.7.1.153]
* 103554655: phosphatidylinositol 4 [K00922; EC 2.7.1.153]
* G6PC1 (103550338): glucose-6-phosphatase catalytic subunit [K01084; EC 3.1.3.9]
* G6PC3 (103551197): glucose-6-phosphatase catalytic subunit 3 [K01084; EC 3.1.3.9]
* G6PC2 (103567666): glucose-6-phosphatase catalytic subunit 2 [K01084; EC 3.1.3.9]
* PTEN (103561454): phosphatase and tensin homolog [K01110; EC 3.1.3.16, 3.1.3.48, 3.1.3.67]
* PCK1 (103547049): phosphoenolpyruvate carboxykinase 1 [K01596; EC 4.1.1.32]
* PCK2 (103564017): phosphoenolpyruvate carboxykinase 2, mitochondrial [K01596; EC 4.1.1.32]
* ACACB (103551425): acetyl-CoA carboxylase beta [K01946; EC 6.4.1.2, 6.3.4.14, 2.1.3.15]
* NFKB1 (103556719): nuclear factor kappa [K02580]
* PIK3R1 (103548220): phosphoinositide-3-kinase regulatory subunit 1 [K02649]
* PIK3R3 (103551868): phosphoinositide-3-kinase regulatory subunit 3 [K02649]
* PIK3R2 (103561550): phosphoinositide-3-kinase regulatory subunit 2 [K02649]
* GSK3B (103547424): glycogen synthase kinase 3 beta [K03083; EC 2.7.11.26]
* TNF (103562469): tumor necrosis factor [K03156]
* TNFRSF1A (103546993): TNF receptor superfamily member 1A [K03158]
* RPS6KA3 (103540617): ribosomal protein S6 kinase A3 [K04373; EC 2.7.11.1]
* RPS6KA2 (103548050): ribosomal protein S6 kinase A2 [K04373; EC 2.7.11.1]
* RPS6KA1 (103550539): ribosomal protein S6 kinase A1 [K04373; EC 2.7.11.1]
* RPS6KA6 (103554968): ribosomal protein S6 kinase A6 [K04373; EC 2.7.11.1]
* MAPK8 (103549414): mitogen-activated protein kinase 8 [K04440; EC 2.7.11.24]
* MAPK10 (103553980): mitogen-activated protein kinase 10 [K04440; EC 2.7.11.24]
* MAPK9 (103567629): mitogen-activated protein kinase 9 [K04440; EC 2.7.11.24]
* AKT1 (103540249): AKT serine/threonine kinase 1 [K04456; EC 2.7.11.1]
* AKT3 (103555421): AKT serine/threonine kinase 3 [K04456; EC 2.7.11.1]
* AKT2 (103560497): AKT serine/threonine kinase 2 [K04456; EC 2.7.11.1]
* INS (103567614): insulin [K04526]
* INSR (103540259): insulin receptor isoform X1 [K04527; EC 2.7.10.1]
* RPS6KB2 (103559935): ribosomal protein S6 kinase B2 [K04688; EC 2.7.11.1]
* RPS6KB1 (103565282): ribosomal protein S6 kinase B1 [K04688; EC 2.7.11.1]
* STAT3 (103550364): signal transducer and activator of transcription 3 [K04692]
* SOCS3 (103554055): suppressor of cytokine signaling 3 [K04696]
* NFKBIA (103546400): NFKB inhibitor alpha [K04734]
* RELA (103543692): RELA proto-oncogene, NF-kB subunit [K04735]
* IL6 (103561141): interleukin 6 [K05405]
* PTPRF (103557416): protein tyrosine phosphatase, receptor type F [K05695; EC 3.1.3.48]
* PTPN1 (103560571): protein tyrosine phosphatase, non-receptor type 1 [K05696; EC 3.1.3.48]
* CREB1 (103548908): cAMP responsive element binding protein 1 [K05870]
* PRKCD (103546514): protein kinase C delta type isoform X1 [K06068; EC 2.7.11.13]
* CD36 (103562348): CD36 molecule [K06259]
* PPP1CC (103541647): protein phosphatase 1 catalytic subunit gamma [K06269; EC 3.1.3.16]
* PPP1CB (103549472): protein phosphatase 1 catalytic subunit beta [K06269; EC 3.1.3.16]
* PPP1CA (103560150): protein phosphatase 1 catalytic subunit alpha [K06269; EC 3.1.3.16]
* PDPK1 (103551639): 3-phosphoinositide dependent protein kinase 1 [K06276; EC 2.7.11.1]
* IRS2 (103540833): insulin receptor substrate 2 isoform X1 [K07187]
* PPP1R3B (103548250): protein phosphatase 1 regulatory subunit 3A/B/C/D/E [K07189]
* PPP1R3D (103555208): protein phosphatase 1 regulatory subunit 3A/B/C/D/E [K07189]
* PPP1R3E (103556744): protein phosphatase 1 regulatory subunit 3A/B/C/D/E [K07189]
* PPP1R3C (103558997): protein phosphatase 1 regulatory subunit 3A/B/C/D/E [K07189]
* PPP1R3A (103563350): protein phosphatase 1 regulatory subunit 3A/B/C/D/E [K07189]
* SLC2A4 (103557737): solute carrier family 2 member 4 [K07191]
* SREBF1 (103566435): sterol regulatory element-binding transcription factor 1 [K07197]
* PRKAA2 (103543478): 5'-AMP-activated protein kinase catalytic subunit alpha-2 [K07198; EC 2.7.11.31]
* PRKAA1 (103555108): protein kinase AMP-activated catalytic subunit alpha 1 [K07198; EC 2.7.11.31]
* PRKAB1 (103540717): protein kinase AMP-activated non-catalytic subunit beta 1 [K07199]
* PRKAB2 (103542394): protein kinase AMP-activated non-catalytic subunit beta 2 [K07199]
* PRKAG1 (103552223): protein kinase AMP-activated non-catalytic subunit gamma 1 [K07200]
* PRKAG2 (103560519): 5'-AMP-activated protein kinase subunit gamma-2 [K07200]
* PRKAG3 (103567915): protein kinase AMP-activated non-catalytic subunit gamma 3 [K07200]
* FOXO1 (103552024): forkhead box O1 [K07201]
* PPARGC1A (103546738): PPARG coactivator 1 alpha [K07202]
* MTOR (103552237): mechanistic target of rapamycin [K07203; EC 2.7.11.1]
* IKBKB (103562903): inhibitor of nuclear factor kappa [K07209; EC 2.7.11.10]
* PTPN11 (103557133): protein tyrosine phosphatase, non-receptor type 11 [K07293; EC 3.1.3.48]
* 103558567: tyrosine-protein phosphatase non-receptor type 11-like [K07293; EC 3.1.3.48]
* PPARA (103560108): peroxisome proliferator activated receptor alpha [K07294]
* SLC2A1 (103563236): solute carrier family 2 member 1 [K07299]
* SLC2A2 (103546363): solute carrier family 2 member 2 [K07593]
* NR1H2 (103542157): liver X receptor beta [K08535]
* NR1H3 (103566773): nuclear receptor subfamily 1 group H member 3 [K08536]
* SLC27A1 (103545170): long-chain fatty acid transport protein 1 isoform X1 [K08745; EC 6.2.1.-]
* SLC27A4 (103550850): solute carrier family 27 member 4 [K08745; EC 6.2.1.-]
* SLC27A2 (103546942): solute carrier family 27 member 2 [K08746; EC 6.2.1.-, 6.2.1.3]
* SLC27A5 (103567891): solute carrier family 27 member 5 [K08748; EC 6.2.1.7]
* SLC27A6 (103548587): solute carrier family 27 member 6 [K08749]
* CPT1A (103551279): carnitine palmitoyltransferase 1A [K08765; EC 2.3.1.21]
* SLC27A3 (103567908): solute carrier family 27 member 3 [K08772; EC 6.2.1.-]
* CREB5 (103549491): cyclic AMP-responsive element-binding protein 5 isoform X11 [K09047]
* CREB5 (103549839): cAMP responsive element binding protein 5 [K09047]
* CREB3L3 (103545804): cyclic AMP-responsive element-binding protein 3-like protein 3 [K09048]
* CREB3L4 (103555399): cAMP responsive element binding protein 3 like 4 [K09048]
* CREB3 (103560297): cAMP responsive element binding protein 3 [K09048]
* CREB3L2 (103564266): cAMP responsive element binding protein 3 like 2 [K09048]
* CREB3L1 (103566499): cAMP responsive element binding protein 3 like 1 [K09048]
* MLXIP (103541250): MLX interacting protein [K09113]
* MLX (103550359): MLX, MAX dimerization protein [K09113]
* MLXIPL (103563084): MLX interacting protein like [K09113]
* OGT (103542615): O-linked N-acetylglucosamine (GlcNAc) transferase [K09667; EC 2.4.1.255]
* AGT (103561130): angiotensinogen [K09821]
* NOS3 (103540937): nitric oxide synthase 3 [K13242; EC 1.14.13.39]
* OGA (103551392): protein O-GlcNAcase / histone acetyltransferase [K15719; EC 3.2.1.169, 2.3.1.48]
* IRS1 (103547143): insulin receptor substrate 1 [K16172]
* CRTC2 (103555397): CREB regulated transcription coactivator 2 [K16333]
* PTPA (103563040): serine/threonine-protein phosphatase 2A activator [K17605]
* TBC1D4 (103552111): TBC1 domain family member 4 [K17902]
* PPARGC1B (103560141): peroxisome proliferator-activated receptor gamma coactivator 1-beta [K17962]
* PRKCE (103549602): protein kinase [K18050; EC 2.7.11.13]
* PRKCQ (103557074): protein kinase [K18052; EC 2.7.11.13]
* PRKCZ (103559872): protein kinase [K18952; EC 2.7.11.13]
* TRIB3 (103556910): tribbles homolog 3 [K19518]
* CPT1B (103564749): carnitine palmitoyltransferase 1B [K19523; EC 2.3.1.21]
* PRKCB (103558165): protein kinase [K19662; EC 2.7.11.13]

Name of this pathway: Insulin resistance - Equus przewalskii (Przewalski's horse)
KEGG pathway epz04931
Class: Human Diseases > Endocrine and metabolic disease

Insulin resistance is a condition where cells become resistant to the effects of insulin. It is often found in people with health disorders, including obesity, type 2 diabetes mellitus, non-alcoholic fatty liver disease, and cardiovascular diseases. In this diagram multiple mechanisms underlying insulin resistance are shown: (a) increased phosphorylation of IRS (insulin receptor substrate) protein through serine/threonine kinases, such as JNK1 and IKKB, and protein kinase C, (b) increased IRS-1 proteasome degradation via mTOR signaling pathway, (c) decreased activation of signaling molecules including PI3K and AKT, (d) increase in activity of phosphatases including PTPs, PTEN, and PP2A. Regulatory actions such as oxidative stress, mitochondrial dysfunction, accumulation of intracellular lipid derivatives (diacylglycrol and ceramides), and inflammation (via IL-6 and TNFA) contribute to these mechanisms. Consequently, insulin resistance causes reduced GLUT4 translocation, resulting in glucose takeup and glycogen synthesis in skeletal muscle as well as increased hepatic gluconeogenesis and decreased glycogen synthesis in liver. At the bottom of the diagram, interplay between O-GlcNAcylation and serine/threonine phosphorylation is shown. Studies suggested that elevated O-GlcNAc level was correlated to high glucose-induced insulin resistance. Donor UDP-GlcNAc is induced through hexosamine biosynthesis pathway and added to proteins by O-GlcNAc transferase. Elevation of O-GlcNAc modification alters phosphorylation and function of key insulin signaling proteins including IRS-1, PI3K, PDK1, Akt and other transcription factor and cofactors, resulting in the attenuation of insulin signaling cascade.
